Tetrahydrofolate biosynthesis in Ceratitis capitata

Class: Cofactor biosynthesis. Proteins placed by automatic annotation (unreviewed entries).

Sub-pathway: 5,6,7,8-tetrahydrofolate from 7,8-dihydrofolate
Step 1 of 1: dihydrofolate reductase (EC 1.5.1.3). Genes: DYR (W8B8D2), CCAP1982_LOCUS4897 (A0A811UD10)
  (6S)-5,6,7,8-tetrahydrofolate + NADP(+) = 7,8-dihydrofolate + NADPH + H(+) [RHEA:15009]

Not placed at a step:
Other members. Genes: CCAP1982_LOCUS4898 (A0A811UBF3), CCAP1982_LOCUS10715 (A0A811UST3)
